Multi-process regulation > phosphatidylinositol and inositol phosphate system > degradation > SAC phosphoinositide phosphatase activities
Chenopodium quinoa, MapMan bin assignment (MapMan store resource 546)

Identifier: 27.6.2.6
Parent bin: Multi-process regulation > phosphatidylinositol and inositol phosphate system > degradation
Child terms with annotated genes: Multi-process regulation > phosphatidylinositol and inositol phosphate system > degradation > SAC phosphoinositide phosphatase activities > SAC-group-I phosphoinositide 3,5-phosphatase (8); Multi-process regulation > phosphatidylinositol and inositol phosphate system > degradation > SAC phosphoinositide phosphatase activities > SAC-group-II  phosphoinositide 3-/4-phosphatase (4); Multi-process regulation > phosphatidylinositol and inositol phosphate system > degradation > SAC phosphoinositide phosphatase activities > SAC-group-III phosphoinositide phosphatase (2)

Multi-process regulation > phosphatidylinositol and inositol phosphate system > degradation > SAC phosphoinositide phosphatase activities > SAC-group-I phosphoinositide 3,5-phosphatase (8):
- aur62009937-ra
- aur62022644-ra
- aur62009938-ra
- aur62028322-ra
- aur62004617-ra
- aur62025337-ra
- aur62001429-ra
- aur62001430-ra

Multi-process regulation > phosphatidylinositol and inositol phosphate system > degradation > SAC phosphoinositide phosphatase activities > SAC-group-II  phosphoinositide 3-/4-phosphatase (4):
- aur62002843-ra
- aur62030485-ra
- aur62030806-ra
- aur62037308-ra

Multi-process regulation > phosphatidylinositol and inositol phosphate system > degradation > SAC phosphoinositide phosphatase activities > SAC-group-III phosphoinositide phosphatase (2):
aur62002415-ra, aur62023774-ra
